Organism: Trifolium pratense
Source: MapMan bin assignment (PLAZA 5.0)

Genes assigned to this bin (1):
- TPR.G29991

MapMan bin: Vesicle trafficking > endocytic trafficking > ESCRT-mediated sorting > ESCRT-III complex > regulatory component PROS
Identifier: 22.4.1.3.8
Parent bin: Vesicle trafficking > endocytic trafficking > ESCRT-mediated sorting > ESCRT-III complex
